Folate biosynthesis - Chitinophaga pollutisoli
KEGG pathway cpol00790
Organism: Chitinophaga pollutisoli (Prokaryotes > Bacteria > Bacteroidota > Chitinophaga)
Derived from the reference map by orthology, which does not show that the pathway is active here.
Only part of this genome's gene assignments is listed here.
Class: Metabolism > Metabolism of cofactors and vitamins

## Tetrahydrobiopterin biosynthesis, GTP => BH4 (module M00842, partly present)
(1) GTP => Formamidopyrimidine nucleoside triphosphate. GTP + H2O <=> Formamidopyrimidine nucleoside triphosphate (R00428, EC 3.5.4.16). Catalysed by GTP cyclohydrolase IA: folE (WJU16_17325).
(2) Formamidopyrimidine nucleoside triphosphate => 2,5-Diaminopyrimidine nucleoside triphosphate. Formamidopyrimidine nucleoside triphosphate + H2O <=> 2,5-Diaminopyrimidine nucleoside triphosphate + Formate (R05046, EC 3.5.4.16). Catalysed by GTP cyclohydrolase IA: folE.
(3) 2,5-Diaminopyrimidine nucleoside triphosphate <=> 2,5-Diamino-6-(5'-triphosphoryl-3',4'-trihydroxy-2'-oxopentyl)-amino-4-oxopyrimidine (R05048, EC 3.5.4.16). Catalysed by GTP cyclohydrolase IA: folE.
(4) 2,5-Diamino-6-(5'-triphosphoryl-3',4'-trihydroxy-2'-oxopentyl)-amino-4-oxopyrimidine => 7,8-Dihydroneopterin 3'-triphosphate. 7,8-Dihydroneopterin 3'-triphosphate + H2O <=> 2,5-Diamino-6-(5'-triphosphoryl-3',4'-trihydroxy-2'-oxopentyl)-amino-4-oxopyrimidine (R04639, EC 3.5.4.16). Catalysed by GTP cyclohydrolase IA: folE.
(5) 7,8-Dihydroneopterin 3'-triphosphate => 6-Pyruvoyltetrahydropterin. 7,8-Dihydroneopterin 3'-triphosphate <=> 6-Pyruvoyltetrahydropterin + Triphosphate (R04286, EC 4.2.3.12). Catalysed by 6-pyruvoyltetrahydropterin/6-carboxytetrahydropterin synthase: WJU16_17320.
(6) 6-Pyruvoyltetrahydropterin => Tetrahydrobiopterin. Reaction R08208.

## Further reactions
6-(Hydroxymethyl)-7,8-dihydropterin => 6-Hydroxymethyl-7,8-dihydropterin diphosphate. ATP + 6-(Hydroxymethyl)-7,8-dihydropterin <=> AMP + 6-Hydroxymethyl-7,8-dihydropterin diphosphate (R03503, EC 2.7.6.3). Catalysed by 2-amino-4-hydroxy-6-hydroxymethyldihydropteridine diphosphokinase: folK (WJU16_03990).
6-(Hydroxymethyl)-7,8-dihydropterin => Dihydropteroate. 6-(Hydroxymethyl)-7,8-dihydropterin + 4-Aminobenzoate <=> Dihydropteroate + H2O (R03066, EC 2.5.1.15). Catalysed by dihydropteroate synthase: folP (WJU16_25735).
6-Hydroxymethyl-7,8-dihydropterin diphosphate => Dihydropteroate. 6-Hydroxymethyl-7,8-dihydropterin diphosphate + 4-Aminobenzoate <=> Diphosphate + Dihydropteroate (R03067, EC 2.5.1.15). Catalysed by dihydropteroate synthase: folP.
GTP => 2,5-Diamino-6-(5-phospho-D-ribosylamino)pyrimidin-4(3H)-one. GTP + 4 H2O <=> Formate + 2,5-Diamino-6-(5-phospho-D-ribosylamino)pyrimidin-4(3H)-one + 2 Orthophosphate (R00425, EC 3.5.4.25). Catalysed by 3,4-dihydroxy 2-butanone 4-phosphate synthase / GTP cyclohydrolase II: WJU16_04225.
7,8-Dihydroneopterin 3'-triphosphate => 6-Carboxy-5,6,7,8-tetrahydropterin. 7,8-Dihydroneopterin 3'-triphosphate + H2O <=> 6-Carboxy-5,6,7,8-tetrahydropterin + Acetaldehyde + Triphosphate (R09959, EC 4.1.2.50). Catalysed by 6-pyruvoyltetrahydropterin/6-carboxytetrahydropterin synthase: WJU16_17320.
